Organism: Mycoplasma miroungirhinis. Proteins placed by automatic annotation (unreviewed entries).

Member: tRNA uracil 4-sulfurtransferase (EC 2.8.1.4). Genes: thiI (HLA92_01365, A0A6M4JGB0)
  [ThiI sulfur-carrier protein]-S-sulfanyl-L-cysteine + a uridine in tRNA + 2 reduced [2Fe-2S]-[ferredoxin] + ATP + H(+) = [ThiI sulfur-carrier protein]-L-cysteine + a 4-thiouridine in tRNA + 2 oxidized [2Fe-2S]-[ferredoxin] + AMP + diphosphate [RHEA:24176]
  [ThiS sulfur-carrier protein]-C-terminal Gly-Gly-AMP + S-sulfanyl-L-cysteinyl-[cysteine desulfurase] + AH2 = [ThiS sulfur-carrier protein]-C-terminal-Gly-aminoethanethioate + L-cysteinyl-[cysteine desulfurase] + A + AMP + 2 H(+) [RHEA:43340]

Pathway: thiamine diphosphate biosynthesis (cofactor biosynthesis) in Mycoplasma miroungirhinis.
